Organism: Candidatus Thermokryptus mobilis. Proteins placed by automatic annotation (unreviewed entries).

Sub-pathway: D-glyceraldehyde 3-phosphate and glycerone phosphate from D-glucose
Step 3 of 4: diphosphate--fructose-6-phosphate 1-phosphotransferase (EC 2.7.1.90). Genes: pfp (JGI1_00461, A0A0S4MTK5)
  beta-D-fructose 6-phosphate + diphosphate = beta-D-fructose 1,6-bisphosphate + phosphate + H(+) [RHEA:13613]
Step 3 of 4: 6-phosphofructokinase (EC 2.7.1.11). Genes: pfkA (JGI1_01271, A0A0S4N3G4)
  beta-D-fructose 6-phosphate + ATP = beta-D-fructose 1,6-bisphosphate + ADP + H(+) [RHEA:16109]

Sub-pathway: D-glyceraldehyde 3-phosphate from glycerone phosphate
Step 1 of 1: triose-phosphate isomerase (EC 5.3.1.1). Genes: tpiA (JGI1_01753, A0A0S4N7W2)
  D-glyceraldehyde 3-phosphate = dihydroxyacetone phosphate [RHEA:18585]

Sub-pathway: pyruvate from D-glyceraldehyde 3-phosphate
Step 2 of 5: phosphoglycerate kinase (EC 2.7.2.3). Genes: pgk (JGI1_01330, A0A0S4N7E6)
  (2R)-3-phosphoglycerate + ATP = (2R)-3-phospho-glyceroyl phosphate + ADP [RHEA:14801]
Step 3 of 5: phosphoglycerate mutase (2,3-diphosphoglycerate-dependent) (EC 5.4.2.11); phosphoglycerate mutase (2,3-diphosphoglycerate-independent) (EC 5.4.2.12). Genes: gpmI (JGI1_01301, A0A0S4N3G2)
  (2R)-2-phosphoglycerate = (2R)-3-phosphoglycerate [RHEA:15901]
Step 4 of 5: phosphopyruvate hydratase (EC 4.2.1.11). Genes: eno (JGI1_00652, A0A0S4MW21)
  (2R)-2-phosphoglycerate = phosphoenolpyruvate + H2O [RHEA:10164]
Step 5 of 5: pyruvate kinase (EC 2.7.1.40). Genes: JGI1_00076 (A0A0S4MS29)
  pyruvate + ATP = phosphoenolpyruvate + ADP + H(+) [RHEA:18157]

Pathway: glycolysis (carbohydrate degradation) in Candidatus Thermokryptus mobilis.
